CDP-diacylglycerol degradation in Mycobacterium lacus

Class: Phospholipid metabolism. Proteins placed by automatic annotation (unreviewed entries).

Sub-pathway: phosphatidate from CDP-diacylglycerol
Step 1 of 1: CDP-diacylglycerol diphosphatase (EC 3.6.1.26). Genes: cdh (MLAC_01000, A0A7I7NDP1)
  a CDP-1,2-diacyl-sn-glycerol + H2O = a 1,2-diacyl-sn-glycero-3-phosphate + CMP + 2 H(+) [RHEA:15221]
